Lipoprotein biosynthesis (signal peptide cleavage) in Erythrobacter dokdonensis DSW-74

Class: Protein modification. Proteins placed by automatic annotation (unreviewed entries).

Other members. Genes: lspA (I603_1888, A0A1A7BHI7)
